# Coenzyme metabolism > iron-sulfur cluster assembly machinery > mitochondrial ISC system > transfer phase > scaffold protein (NFU4/5)

Organism: Zea mays
Source: MapMan bin assignment (PLAZA 5.0)

Genes assigned to this bin (1):
- LOC100192708 (uncharacterized LOC100192708)

Identifier: 7.11.2.2.2
Parent bin: Coenzyme metabolism > iron-sulfur cluster assembly machinery > mitochondrial ISC system > transfer phase
